Urate degradation in Streptacidiphilus pinicola

Class: Purine metabolism. Proteins placed by automatic annotation (unreviewed entries).

Sub-pathway: (S)-allantoin from urate
Step 1 of 3: factor independent urate hydroxylase (EC 1.7.3.3). Genes: pucL (DN069_28585, A0A2X0IBG7), pucL (DN069_32880, A0A2X0K286)
  urate + O2 + H2O = 5-hydroxyisourate + H2O2 [RHEA:21368]
